Regulon: Aco018505 targets
Species: Ananas comosus
Database: PlantRegMap
Method: promoter scan with the factor's binding motif, no further support

Genes with the motif in their promoter (330):
Aco000069 Aco000137 Aco000322 Aco000468 Aco000489 Aco000505 Aco000548 Aco000587 Aco000617 Aco000675 Aco000697 Aco000780 Aco000903 Aco000918 Aco000930 Aco001056 Aco001281 Aco001301 Aco001414 Aco001429 Aco001458 Aco001565 Aco001760 Aco001839 Aco001910
Aco001964 Aco002171 Aco002182 Aco002189 Aco002314 Aco002374 Aco002544 Aco002581 Aco002584 Aco002585 Aco002732 Aco002740 Aco002743 Aco002777 Aco002781 Aco002782 Aco002815 Aco002883 Aco003069 Aco003117 Aco003340 Aco003341 Aco003640 Aco003651 Aco003843
Aco003846 Aco003917 Aco003983 Aco003984 Aco004000 Aco004010 Aco004157 Aco004320 Aco004415 Aco004468 Aco004518 Aco004519 Aco004564 Aco004609 Aco004715 Aco004756 Aco004775 Aco004794 Aco004868 Aco004890 Aco004910 Aco005100 Aco005144 Aco005164 Aco005198
Aco005218 Aco005226 Aco005232 Aco005291 Aco005337 Aco005454 Aco005606 Aco005608 Aco005636 Aco005863 Aco006045 Aco006088 Aco006224 Aco006273 Aco006330 Aco006359 Aco006576 Aco006596 Aco006597 Aco006624 Aco006754 Aco006778 Aco006816 Aco006823 Aco006841
Aco006866 Aco006955 Aco007005 Aco007084 Aco007171 Aco007174 Aco007298 Aco007315 Aco007338 Aco007355 Aco007403 Aco007581 Aco007622 Aco007641 Aco007653 Aco007716 Aco007762 Aco007812 Aco007840 Aco007881 Aco007941 Aco007958 Aco007985 Aco008037 Aco008038
Aco008232 Aco008309 Aco008336 Aco008392 Aco008556 Aco008574 Aco008575 Aco008598 Aco008616 Aco008639 Aco008704 Aco008727 Aco008781 Aco009053 Aco009205 Aco009236 Aco009253 Aco009296 Aco009500 Aco009528 Aco009566 Aco009688 Aco009841 Aco009842 Aco009900
Aco010132 Aco010269 Aco010340 Aco010378 Aco010452 Aco010494 Aco010565 Aco010600 Aco010605 Aco010644 Aco010724 Aco010828 Aco011099 Aco011140 Aco011215 Aco011231 Aco011387 Aco011443 Aco011580 Aco011592 Aco011608 Aco011674 Aco011886 Aco011925 Aco012084
Aco012090 Aco012199 Aco012295 Aco012338 Aco012701 Aco012755 Aco012791 Aco012951 Aco012963 Aco013127 Aco013179 Aco013330 Aco013403 Aco013441 Aco013448 Aco013546 Aco013692 Aco013743 Aco013765 Aco013887 Aco013961 Aco013995 Aco014181 Aco014242 Aco014398
Aco014450 Aco014508 Aco014633 Aco014659 Aco014901 Aco015063 Aco015157 Aco015170 Aco015190 Aco015203 Aco015407 Aco015571 Aco015584 Aco015685 Aco015733 Aco015741 Aco015816 Aco015924 Aco015936 Aco016057 Aco016104 Aco016200 Aco016314 Aco016315 Aco016332
Aco016342 Aco016384 Aco016403 Aco016418 Aco016534 Aco016743 Aco016847 Aco016878 Aco016884 Aco016921 Aco016955 Aco017221 Aco017331 Aco017393 Aco017445 Aco017479 Aco017480 Aco017548 Aco017581 Aco017606 Aco017619 Aco017739 Aco017740 Aco018071 Aco018238
Aco018362 Aco018413 Aco018752 Aco018761 Aco019036 Aco019102 Aco019141 Aco019206 Aco019246 Aco019268 Aco019353 Aco019695 Aco019766 Aco019891 Aco020189 Aco020455 Aco020456 Aco020582 Aco020587 Aco020619 Aco020789 Aco021234 Aco021472 Aco021529 Aco021703
Aco021705 Aco021928 Aco021973 Aco022205 Aco022647 Aco022662 Aco022694 Aco022811 Aco022885 Aco022954 Aco023061 Aco023092 Aco023115 Aco023209 Aco023689 Aco023873 Aco023901 Aco023961 Aco024354 Aco024400 Aco024434 Aco024530 Aco024562 Aco024846 Aco025101
Aco025114 Aco025124 Aco025504 Aco025619 Aco025794 Aco025818 Aco026391 Aco026564 Aco026624 Aco026836 Aco027100 Aco027359 Aco028222 Aco028953 Aco029039 Aco029149 Aco029152 Aco029256 Aco029621 Aco029669 Aco029957 Aco030008 Aco030391 Aco030609 Aco030809
Aco030882 Aco031115 Aco031200 Aco031366 Aco031852
